# Nucleotide excision repair - Egretta garzetta (little egret)
KEGG pathway egz03420
Organism: Egretta garzetta (little egret) (Eukaryotes > Animals > Birds > other Neoaves)
Genes are placed on KEGG's reference pathway by orthology. The organism may not use every step.
Only part of this genome's gene assignments is listed here.
Class: Genetic Information Processing > Replication and repair

[Genes]
* CDK7 (104124877): cyclin-dependent kinase 7 [K02202; EC 2.7.11.22, 2.7.11.23]
* POLE (104129954): DNA polymerase epsilon catalytic subunit A [K02324; EC 2.7.7.7]
* POLE2 (104135016): DNA polymerase epsilon subunit 2 [K02325; EC 2.7.7.7]
* POLE3 (104124031): DNA polymerase epsilon subunit 3 [K02326; EC 2.7.7.7]
* POLR2L (118452379): DNA-directed RNA polymerases I, II, and III subunit RPABC5 [K03007]
* 118452909: DNA-directed RNA polymerase II subunit RPB11-a [K03008]
* POLR2K (104125876): DNA-directed RNA polymerases I, II, and III subunit RPABC4 [K03009]
* POLR2B (104122670): DNA-directed RNA polymerase II subunit RPB2 [K03010; EC 2.7.7.6]
* POLR2C (104130328): DNA-directed RNA polymerase II subunit RPB3 [K03011]
* POLR2D (104126905): DNA-directed RNA polymerase II subunit RPB4 [K03012]
* POLR2E (104127392): DNA-directed RNA polymerases I, II, and III subunit RPABC1 [K03013]
* POLR2F (104134228): DNA-directed RNA polymerases I, II, and III subunit RPABC2 [K03014]
* POLR2H (104122290): DNA-directed RNA polymerases I, II, and III subunit RPABC3 [K03016]
* POLR2I (104131428): DNA-directed RNA polymerase II subunit RPB9 [K03017]
* GTF2H1 (104123211): general transcription factor IIH subunit 1 [K03141]
* GTF2H2 (104135074): general transcription factor IIH subunit 2 isoform X1 [K03142]
* GTF2H3 (104130126): general transcription factor IIH subunit 3 [K03143]
* POLD3 (104126572): DNA polymerase delta subunit 3 isoform X1 [K03504]
* PCNA (104130352): proliferating cell nuclear antigen [K04802]
* CCNH (104128364): cyclin-H isoform X2 [K06634]
* RPA1 (104131935): replication protein A 70 kDa DNA-binding subunit [K07466]
* DDB2 (104134072): DNA damage-binding protein 2 isoform X1 [K10140]
* ERCC8 (104128370): DNA excision repair protein ERCC-8 [K10570]
* CUL4B (104124096): cullin-4B isoform X1 [K10609]
* CUL4A (104132460): cullin-4A [K10609]
* DDB1 (104125248): DNA damage-binding protein 1 [K10610]
* RPA2 (104132574): replication protein A 32 kDa subunit [K10739]
* RFC1 (104128496): LOW QUALITY PROTEIN: replication factor C subunit 1 [K10754]
* RFC4 (104123300): replication factor C subunit 4 isoform X1 [K10755]
* RFC2 (104131890): replication factor C subunit 2 [K10755]
* RFC5 (104129922): replication factor C subunit 5 [K10756]
* RFC3 (104131360): replication factor C subunit 3 isoform X1 [K10756]
* XPC (104126701): DNA repair protein complementing XP-C cells isoform X1 [K10838]
* RAD23B (104131838): UV excision repair protein RAD23 homolog B [K10839]
* 104127986: centrin-2 [K10840]
* 104129309: caltractin [K10840]
* ERCC6 (104129040): DNA excision repair protein ERCC-6 [K10841]
* MNAT1 (104131456): CDK-activating kinase assembly factor MAT1 [K10842]
* ERCC3 (104133726): TFIIH basal transcription factor complex helicase XPB subunit [K10843; EC 5.6.2.4]
* GTF2H5 (104131178): general transcription factor IIH subunit 5 [K10845]
* ERCC5 (104126055): DNA repair protein complementing XP-G cells [K10846]
* XPA (104133497): DNA repair protein complementing XP-A cells [K10847]
* ERCC4 (104126979): DNA repair endonuclease XPF [K10848; EC 3.1.-.-]
* UVSSA (104135963): UV-stimulated scaffold protein A [K23720]
